EMBL GEMs Streptomyces autolyticus CGMCC0516: TCA cycle
Organism: Streptomyces autolyticus CGMCC0516
4 reactions and 5 genes.
The model file names no subsystems; reactions are grouped by the subsystem or pathway that their identifiers have in BiGG, VMH, KEGG or MetaCyc, so a group may be only a fragment of its pathway.

reaction | equation | compartment | EC | gene rule | PMID
OOR3r: 2-oxoglutarate synthase (rev) | 2-Oxoglutarate + CoA + H+ + Oxidized ferredoxin -> CO2 + Succinyl-CoA + Reduced ferredoxin | cytosol | 1.2.7.3 | - | -
PC: Pyruvate carboxylase | ATP + Bicarbonate + Pyruvate -> ADP + H+ + Oxaloacetate + Phosphate | cytosol | 6.4.1.1 | WP_069867833.1 or WP_079256250.1 | -
PDHcr: Pyruvate dehydrogenase (dihydrolipoamide dehydrogenase) reversible | NAD+ + Dihydrolipoamide -> H+ + NADH + Lipoamide | cytosol | 1.8.1.4 | WP_079260136.1 or (WP_079257934.1 and WP_079260721.1) | -
AKGDa: Oxoglutarate dehydrogenase (lipoamide) | 2-Oxoglutarate + H+ + Lipoamide <-> CO2 + S Succinyldihydrolipoamide | cytosol | 1.2.4.2 | - | -

Genes: WP_069867833.1, WP_079256250.1, WP_079260136.1, WP_079257934.1, WP_079260721.1